Organism: Mus musculus (translated from human by orthology)

Regulation collected from pathway and interaction resources:
- Nr2f2 (COUP transcription factor 2) activates [this gene product] [HINT, HPRD, IntAct, Lit-BM-17, SPIKE, SignaLink3; PMID 10318855, 33961781, 15604093, 23331499]
- Rxra (Retinoic acid receptor RXR-alpha) activates [this gene product] [SignaLink3; PMID 23331499, 8119938]
- Prkcd (Protein kinase C delta type) inhibits [this gene product] [PhosphoSite, SIGNOR, iPTMnet; PMID 18701084]
- Signalling regulators without a cited paper, each acts on [this gene product]: Prkca, Prkcq [PhosphoSite, iPTMnet]
- Creb1 (Cyclic AMP-responsive element-binding protein 1) represses transcription of [this gene product] [SIGNOR, TRRUST, DoRothEA confidence D; PMID 15955695]
- Esrra (Steroid hormone receptor ERR1) represses transcription of [this gene product] [ARACNe-GTEx, SIGNOR, TRRUST, DoRothEA confidence A; PMID 15955695]
- Phosphorylation at Ser84 by Prkcd [PhosphoSite, SIGNOR; PMID 18701084]; Prkcq [PhosphoSite]; Prkca [PhosphoSite]
- Binding partners, no direction known: Nr3c1 [HPRD, MPPI; PMID 10713182]

Target: Nr2f6
Identifier: P43136
Protein name: Nuclear receptor subfamily 2 group F member 6